Protein modification > glycosylation > O-linked glycosylation > hydroxyproline O-linked glycosylation > hydroxyproline-O-galactosyltransferase (HPGT)
Spirodela polyrhiza, MapMan bin assignment (MapMan store resource 545)

Identifier: 18.1.2.1.2
Parent bin: Protein modification > glycosylation > O-linked glycosylation > hydroxyproline O-linked glycosylation

Genes assigned to this bin (2):
- spipo14g0020300
- spipo31g0006500
